EMBL GEMs Gemmobacter megaterium DSM 26375: Transport, Outer Membrane
Organism: Gemmobacter megaterium DSM 26375
18 reactions and 5 genes.
The model file names no subsystems; reactions are grouped by the subsystem or pathway that their identifiers have in BiGG, VMH, KEGG or MetaCyc, so a group may be only a fragment of its pathway.

1. 3-methylbutanoic acid transport via diffusion (extracellular to periplasm) (3MBtex)
   3-Methylbutanoic acid [extracellular space] ⇌ 3-Methylbutanoic acid [periplasm]
   Genes: WP_076533706.1 or WP_083701370.1

2. 4-hydroxybenzaldehyde transport via diffusion (extracellular to periplasm) (4HBALDtex)
   4-Hydroxybenzaldehyde [extracellular space] ⇌ 4-Hydroxybenzaldehyde [periplasm]
   Genes: WP_076533706.1 or WP_083701370.1

3. Butanol transport via diffusion (extracellular to periplasm) (BTOHtex)
   Butanol [extracellular space] ⇌ Butanol [periplasm]
   Genes: WP_076533706.1 or WP_083701370.1

4. Benzaldehyde transport via diffusion (Extra-organism to periplasm) (BZALtex)
   Benzaldehyde [periplasm] ⇌ Benzaldehyde [extracellular space]
   Genes: WP_076533706.1 or WP_083701370.1

5. Catechol transport via diffusion  extracellular to periplasm (CATECHOLtex)
   Catechol [extracellular space] ⇌ Catechol [periplasm]

6. Cromate transport via diffusion (extracellular to periplasm) (CRO4tex)
   Chromate [extracellular space] ⇌ Chromate [periplasm]
   Genes: WP_076533706.1 or WP_083701370.1

7. Fe-enterobactin transport via ton system (extracellular) (FEENTERtonex)
   Fe-enterobactin [extracellular space] + H+ [periplasm] → H+ [cytosol] + Fe-enterobactin [periplasm]

8. Guanine transport via diffusion (extracellular to periplasm) (GUAtex)
   Guanine [extracellular space] ⇌ Guanine [periplasm]
   Genes: WP_076533706.1 or WP_083701370.1

9. 4-hydroxyphenylacetate transport via diffusion (extracellular to periplasm) (HPAtex)
   4-Hydroxyphenylacetate [extracellular space] ⇌ 4-Hydroxyphenylacetate [periplasm]

10. KDO(2)-lipid IV A transport via vector (periplasm to extracellular) (K2L4Atex)
   KDO(2)-lipid IV(A) [periplasm] → KDO(2)-lipid IV(A) [extracellular space]

11. Oxalate:Formate antiporter (extracellular to periplasm) (OXFOtex)
   Oxalate [extracellular space] ⇌ Oxalate [periplasm]
   Genes: WP_076533706.1 or WP_083701370.1

12. Salmochelin S4 Fe III transport via ton system extracellular (SALCHS4FEtonex)
   H+ [periplasm] + Salmochelin-S4-Fe-III [extracellular space] → H+ [cytosol] + Salmochelin-S4-Fe-III [periplasm]

13. Toluene  outer membrane porin transport (TOLtex)
   Toluene [extracellular space] ⇌ Toluene [periplasm]
   Genes: WP_076533706.1 or WP_083701370.1

14. Vanillin transport via diffusion  extracellular to periplasm (VANLNtex)
   Vanillin [extracellular space] ⇌ Vanillin [periplasm]

15. Novobiocin transport via diffusion (extracellular to periplasm) (NOVBCNtex)
   Novobiocin [extracellular space] ⇌ Novobiocin [periplasm]
   Genes: none (spontaneous)

16. Novobiocin transport via TolC system (NOVBCNtpp)
   H+ [periplasm] + Novobiocin [periplasm] → H+ [cytosol] + Novobiocin [extracellular space]
   Genes: WP_076530155.1 and WP_076532623.1 and WP_076532625.1

17. Rifampin transport via diffusion (extracellular to periplasm) (RFAMPtex)
   Rifampin [extracellular space] ⇌ Rifampin [periplasm]
   Genes: none (spontaneous)

18. Rifampin transport via TolC system (RFAMPtpp)
   H+ [periplasm] + Rifampin [periplasm] → H+ [cytosol] + Rifampin [extracellular space]
   Genes: WP_076530155.1 and WP_076532623.1 and WP_076532625.1

Genes: WP_076533706.1, WP_083701370.1, WP_076530155.1, WP_076532623.1, WP_076532625.1